L-histidine degradation into L-glutamate in Alteromonas aestuariivivens

Class: Amino-acid degradation. Proteins placed by automatic annotation (unreviewed entries).

Sub-pathway: N-formimidoyl-L-glutamate from L-histidine
Step 1 of 3: histidine ammonia-lyase (EC 4.3.1.3). Genes: hutH (DXV75_08205, A0A3D8M8J4)
  L-histidine = trans-urocanate + NH4(+) [RHEA:21232]
Step 2 of 3: urocanate hydratase (EC 4.2.1.49). Genes: hutU (DXV75_08210, A0A3D8M8R9)
  4-imidazolone-5-propanoate = trans-urocanate + H2O [RHEA:13101]
Step 3 of 3: imidazolonepropionase (EC 3.5.2.7). Genes: hutI (DXV75_08220, A0A3D8M841)
  4-imidazolone-5-propanoate + H2O = N-formimidoyl-L-glutamate [RHEA:23660]

Sub-pathway: L-glutamate from N-formimidoyl-L-glutamate (hydrolase route)
Step 1 of 1: formimidoylglutamase (EC 3.5.3.8). Genes: hutG (DXV75_08225, A0A3D8M8X2)
  N-formimidoyl-L-glutamate + H2O = formamide + L-glutamate [RHEA:22492]
